# C5-Branched dibasic acid metabolism - Mycolicibacter sinensis
KEGG pathway mjd00660
Organism: Mycolicibacter sinensis (Prokaryotes > Bacteria > Actinomycetota > Mycolicibacter)
The steps and any description are KEGG's general ones. This genome's genes are matched to them by orthology.
Class: Metabolism > Carbohydrate metabolism

Isoleucine biosynthesis, pyruvate => 2-oxobutanoate (module M00535, partly present)
Step 1: Pyruvate => (R)-2-Methylmalate. Reaction R07399. No gene is listed for this step.
Step 2: (R)-2-Methylmalate <=> 2-Methylmaleate. (R)-2-Methylmalate <=> 2-Methylmaleate + H2O (R03896, EC 4.2.1.35). Catalysed by 3-isopropylmalate/(R)-2-methylmalate dehydratase large subunit: leuC (JDM601_2691); 3-isopropylmalate/(R)-2-methylmalate dehydratase small subunit: leuD (JDM601_2690).
Step 3: 2-Methylmaleate <=> D-erythro-3-Methylmalate. 2-Methylmaleate + H2O <=> D-erythro-3-Methylmalate (R03898, EC 4.2.1.35). Catalysed by 3-isopropylmalate/(R)-2-methylmalate dehydratase large subunit: leuC; 3-isopropylmalate/(R)-2-methylmalate dehydratase small subunit: leuD.
Step 4: D-erythro-3-Methylmalate <=> 2-Oxobutanoate. 2-Oxobutanoate + CO2 + NADH + H+ <=> D-erythro-3-Methylmalate + NAD+ (R00994, EC 1.1.1.85). Catalysed by 3-isopropylmalate dehydrogenase: leuB (JDM601_2717).

Further reactions
* Pyruvate => (S)-2-Acetolactate. (S)-2-Acetolactate + CO2 <=> 2 Pyruvate (R00226, EC 2.2.1.6). Catalysed by acetolactate synthase I/II/III large subunit: ilvG (JDM601_0734), ilvX (JDM601_1629), ilvB1 (JDM601_2722); acetolactate synthase I/III small subunit: ilvH (JDM601_2721).
* Itaconate <=> Itaconyl-CoA. ATP + Itaconate + CoA <=> ADP + Orthophosphate + Itaconyl-CoA (R02404, EC 6.2.1.5). Catalysed by succinyl-CoA synthetase alpha subunit: sucD (JDM601_0898); succinyl-CoA synthetase beta subunit: sucC (JDM601_0897).
* Itaconyl-CoA <=> Itaconate. Succinyl-CoA + Itaconate <=> Succinate + Itaconyl-CoA (R02407, EC 2.8.3.-). Catalysed by itaconate CoA-transferase: JDM601_0736.
* (S)-2-Methylmalate <=> (3S)-Citramalyl-CoA. Succinyl-CoA + (S)-2-Methylmalate <=> Succinate + (3S)-Citramalyl-CoA (R03154, EC 2.8.3.22). Catalysed by itaconate CoA-transferase: JDM601_0736.
